Pathway: Two-component system - Grimontia kaedaensis
KEGG pathway gkd02020
Organism: Grimontia kaedaensis (Prokaryotes > Bacteria > other Gammaproteobacteria > Grimontia)
Derived from the reference map by orthology, which does not show that the pathway is active here.
Class: Environmental Information Processing > Signal transduction

Interactions and regulation (reference wiring, genes placed by orthology)
* Orthophosphate is linked to phoR (relation type not given).
* phoR activates phoB by phosphorylation.
* K6Q96_06185 [narL]/K6Q96_11190 [narL] represses expression of frdA, K6Q96_15605 [frdB], frdC and frdD.
* Magnesium cation is linked to K6Q96_10305 [phoQ] (relation type not given).
* K6Q96_10305 [phoQ] activates K6Q96_10300 [phoP] by phosphorylation.
* Polymyxin B is linked to K6Q96_10305 [phoQ] (relation type not given).
* Potassium cation is linked to envZ (relation type not given).
* envZ activates ompR by phosphorylation.
* K6Q96_19690 [rstB]/K6Q96_23800 [rstB] activates K6Q96_19695 [rstA] by phosphorylation.
* cpxA activates K6Q96_00790 [cpxR] by phosphorylation.
* K6Q96_00790 [cpxR] induces expression of K6Q96_01805 [degP].
* csrA induces expression of barA.
* barA activates uvrY by phosphorylation.
* K6Q96_23670 [baeS] activates K6Q96_23675 [baeR] by phosphorylation.
* K6Q96_21640 [cusR] induces expression of K6Q96_10645 [cusC], K6Q96_10650 [cusB] and K6Q96_10655 [cusA].
* Ubiquinone/Menaquinone/2-Demethylmenaquinone inhibits arcB.
* arcB activates arcA by phosphorylation.
* torR induces expression of torC, torA and torD.
* glnD activates glnB.
* glnB activates glnL.
* glnL activates glnG by phosphorylation.
* glnG induces expression of glnA group (glnA, K6Q96_05230 [glnA], K6Q96_05240 [glnA], K6Q96_07730 [glnA]).
* Nitrogen is linked to glnL (relation type not given).
* Succinate/(S)-Malate/L-Aspartate is linked to K6Q96_17410 [dctB]/K6Q96_24715 [dctB] (relation type not given).
* K6Q96_17410 [dctB]/K6Q96_24715 [dctB] activates K6Q96_07685 [dctD] group (K6Q96_07685 [dctD], K6Q96_17415 [dctD], K6Q96_17820 [dctD], K6Q96_24710 [dctD]) by phosphorylation.
* K6Q96_01730 [rpoN] induces expression of K6Q96_02005 [pilA].
* The complex of K6Q96_02210 [cheA]/K6Q96_04110 [cheA]/K6Q96_17590 [cheA] + K6Q96_11695 [aer] group (K6Q96_11695 [aer], K6Q96_00800 [mcp], K6Q96_02045 [mcp], K6Q96_02050 [mcp], K6Q96_02225 [mcp], K6Q96_02245 [mcp], K6Q96_02460 [mcp], K6Q96_03155 [mcp], K6Q96_05430 [mcp], K6Q96_06050 [mcp], K6Q96_06570 [mcp], K6Q96_08035 [mcp], K6Q96_08615 [mcp], K6Q96_09890 [mcp], K6Q96_10030 [mcp], K6Q96_10465 [mcp], K6Q96_11590 [mcp], K6Q96_11810 [mcp], K6Q96_12955 [mcp], K6Q96_13210 [mcp], K6Q96_14680 [mcp], K6Q96_17575 [mcp], K6Q96_18635 [mcp], K6Q96_21175 [mcp], K6Q96_22235 [mcp], K6Q96_22270 [mcp], K6Q96_22555 [mcp], K6Q96_23320 [mcp], K6Q96_24550 [mcp], K6Q96_24555 [mcp]) + K6Q96_02215 [cheW] group (K6Q96_02215 [cheW], K6Q96_02220 [cheW], K6Q96_04125 [cheW], K6Q96_04130 [cheW], K6Q96_17570 [cheW]) activates cheY group (cheY, K6Q96_02205 [cheY], K6Q96_06410 [cheY], K6Q96_22985 [cheY]), K6Q96_02240 [cheB]/K6Q96_04115 [cheB]/K6Q96_17585 [cheB] and K6Q96_03865 [cheV] group (K6Q96_03865 [cheV], K6Q96_07885 [cheV], K6Q96_17450 [cheV], K6Q96_17455 [cheV]) by phosphorylation.
* K6Q96_02240 [cheB]/K6Q96_04115 [cheB]/K6Q96_17585 [cheB] inhibits K6Q96_11695 [aer] group by demethylation.
* K6Q96_02230 [cheR]/K6Q96_03870 [cheR]/K6Q96_17580 [cheR] activates K6Q96_11695 [aer] group by methylation.
* CAI-1 is linked to K6Q96_18960 [cqsS] (relation type not given).
* K6Q96_18960 [cqsS] activates K6Q96_11885 [luxU] by phosphorylation.
* K6Q96_11885 [luxU] activates K6Q96_11890 [luxO] by phosphorylation.
* AI-2 is linked to K6Q96_17060 [luxP] (relation type not given).
* K6Q96_17060 [luxP] activates K6Q96_11885 [luxU] by phosphorylation.
* N-(3-(S)-Hydroxybutyryl)homoserine lactone is linked to K6Q96_09405 [luxN] (relation type not given).
* K6Q96_09405 [luxN] activates K6Q96_11885 [luxU] by phosphorylation.
* K6Q96_03990 [flrA] induces expression of K6Q96_03995 [flrB].
* K6Q96_03995 [flrB] activates K6Q96_04000 [flrC] by phosphorylation.
* K6Q96_01730 [rpoN] induces expression of K6Q96_03995 [flrB].
* K6Q96_02255 [hsbR] inhibits K6Q96_02250 [hsbA] by phosphorylation.
* K6Q96_02250 [hsbA] inhibits flgM.
* flgM inhibits K6Q96_04095 [fliA].

Genes
* phoR (K6Q96_02990): phosphate regulon sensor histidine kinase PhoR [K07636; EC 2.7.13.3]
* phoB (K6Q96_02985): phosphate regulon transcriptional regulator PhoB [K07657]
* K6Q96_02995: phosphate ABC transporter substrate-binding protein PstS family protein [K02040]
* K6Q96_05390: PstS family phosphate ABC transporter substrate-binding protein [K02040]
* K6Q96_07160: phosphate ABC transporter substrate-binding protein [K02040]
* K6Q96_10305: GHKL domain-containing protein [K07637; EC 2.7.13.3]
* K6Q96_10300: response regulator [K07660]
* envZ (K6Q96_00560): two-component system sensor histidine kinase EnvZ [K07638; EC 2.7.13.3]
* ompR (K6Q96_00555): two-component system response regulator OmpR [K07659]
* cpxA (K6Q96_00795): envelope stress sensor histidine kinase CpxA [K07640; EC 2.7.13.3]
* K6Q96_00790: response regulator [K07662]
* K6Q96_19690: HAMP domain-containing protein [K07639; EC 2.7.13.3]
* K6Q96_23800: two-component sensor histidine kinase [K07639; EC 2.7.13.3]
* K6Q96_19695: response regulator [K07661]
* K6Q96_01805: Do family serine endopeptidase [K04771; EC 3.4.21.107]
* K6Q96_23670: HAMP domain-containing protein [K07642; EC 2.7.13.3]
* K6Q96_23675: response regulator [K07664]
* K6Q96_21640: response regulator transcription factor [K07665]
* K6Q96_10645: TolC family protein [K07796]
* K6Q96_10650: efflux RND transporter periplasmic adaptor subunit [K07798]
* K6Q96_10655: efflux RND transporter permease subunit [K07787]
* K6Q96_03960: flagellin [K02406]
* K6Q96_03965: flagellin [K02406]
* K6Q96_04095: RNA polymerase sigma factor FliA [K02405]
* pomA (K6Q96_13320): flagellar motor protein PomA [K02556]
* torR (K6Q96_07655): two-component system response regulator TorR [K07772]
* torC (K6Q96_07650): pentaheme c-type cytochrome TorC [K03532]
* torC (K6Q96_24590): pentaheme c-type cytochrome TorC [K03532]
* torA (K6Q96_07645): trimethylamine-N-oxide reductase TorA [K07811; EC 1.7.2.3]
* torA (K6Q96_24585): trimethylamine-N-oxide reductase TorA [K07811; EC 1.7.2.3]
* torD (K6Q96_07640): molecular chaperone TorD [K03533]
* arcB (K6Q96_14315): aerobic respiration two-component sensor histidine kinase ArcB [K07648; EC 2.7.13.3]
* arcA (K6Q96_14310): two-component system response regulator ArcA [K07773]
* K6Q96_07960: tripartite tricarboxylate transporter permease [K07793]
* K6Q96_19330: tripartite tricarboxylate transporter permease [K07793]
* K6Q96_07955: tripartite tricarboxylate transporter TctB family protein [K07794]
* K6Q96_07950: tripartite tricarboxylate transporter substrate binding protein [K07795]
* K6Q96_00505: COX15/CtaA family protein [K02259; EC 1.17.99.9]
* dnaA (K6Q96_00005): chromosomal replication initiator protein DnaA [K02313]
* K6Q96_02940: response regulator transcription factor [K19610]
* K6Q96_08795: NAD-dependent malic enzyme [K00027; EC 1.1.1.38]
* K6Q96_10265: OFA family MFS transporter [K08177]
* K6Q96_06185: response regulator transcription factor [K07684]
* K6Q96_11190: response regulator transcription factor [K07684]
* frdA (K6Q96_15600): fumarate reductase (quinol) flavoprotein subunit [K00244; EC 1.3.5.1]
* K6Q96_15605: succinate dehydrogenase/fumarate reductase iron-sulfur subunit [K00245; EC 1.3.5.1]
* frdC (K6Q96_15610): fumarate reductase subunit FrdC [K00246]
* frdD (K6Q96_15615): fumarate reductase subunit FrdD [K00247]
* barA (K6Q96_02525): two-component sensor histidine kinase BarA [K07678; EC 2.7.13.3]
* uvrY (K6Q96_10320): UvrY/SirA/GacA family response regulator transcription factor [K07689]
* csrA (K6Q96_02680): carbon storage regulator CsrA [K03563]
* K6Q96_17800: Flp family type IVb pilin [K02651]
* K6Q96_23455: Flp family type IVb pilin [K02651]
* cpaB (K6Q96_17795): Flp pilus assembly protein CpaB [K02279]
* K6Q96_17790: pilus assembly protein N-terminal domain-containing protein [K02280]
* K6Q96_17780: type II secretion protein ATPase [K02282]
* K6Q96_17775: CpaF family protein [K02283; EC 7.4.2.8]
* K6Q96_17770: type II secretion system F family protein [K12510]
* K6Q96_17765: type II secretion system F family protein [K12511]
* glnD (K6Q96_03335): bifunctional uridylyltransferase/uridylyl-removing protein GlnD [K00990; EC 2.7.7.59]
* glnB (K6Q96_13390): nitrogen regulatory protein P-II [K04751]
* glnL (K6Q96_16265): nitrogen regulation protein NR(II) [K07708; EC 2.7.13.3]
* glnG (K6Q96_16270): nitrogen regulation protein NR(I) [K07712]
* K6Q96_05230: glutamine synthetase family protein [K01915; EC 6.3.1.2]
* K6Q96_05240: glutamine synthetase family protein [K01915; EC 6.3.1.2]
* K6Q96_07730: glutamine synthetase [K01915; EC 6.3.1.2]
* glnA (K6Q96_16255): glutamate--ammonia ligase [K01915; EC 6.3.1.2]
* K6Q96_17355: CoA transferase subunit A [K01034; EC 2.8.3.8, 2.8.3.9]
* K6Q96_17360: 3-oxoacid CoA-transferase subunit B [K01035; EC 2.8.3.8, 2.8.3.9]
* K6Q96_03225: acetyl-CoA C-acetyltransferase [K00626; EC 2.3.1.9]
* K6Q96_17350: acetyl-CoA C-acetyltransferase [K00626; EC 2.3.1.9]
* K6Q96_17410: ATP-binding protein [K10125; EC 2.7.13.3]
* K6Q96_24715: GHKL domain-containing protein [K10125; EC 2.7.13.3]
* K6Q96_07685: sigma-54 dependent transcriptional regulator [K10126]
* K6Q96_17415: sigma-54 dependent transcriptional regulator [K10126]
* K6Q96_17820: sigma-54 dependent transcriptional regulator [K10126]
* K6Q96_24710: sigma-54 dependent transcriptional regulator [K10126]
* K6Q96_01730: RNA polymerase factor sigma-54 [K03092]
* K6Q96_02005: pilin [K02650]
* K6Q96_02230: protein-glutamate O-methyltransferase CheR [K00575; EC 2.1.1.80]
* K6Q96_03870: protein-glutamate O-methyltransferase [K00575; EC 2.1.1.80]
* K6Q96_17580: protein-glutamate O-methyltransferase CheR [K00575; EC 2.1.1.80]
* K6Q96_00800: methyl-accepting chemotaxis protein [K03406]
* K6Q96_02045: methyl-accepting chemotaxis protein [K03406]
* K6Q96_02050: methyl-accepting chemotaxis protein [K03406]
* K6Q96_02225: PAS domain-containing protein [K03406]
* K6Q96_02245: methyl-accepting chemotaxis protein [K03406]
* K6Q96_02460: methyl-accepting chemotaxis protein [K03406]
* K6Q96_03155: methyl-accepting chemotaxis protein [K03406]
* K6Q96_05430: methyl-accepting chemotaxis protein [K03406]
* K6Q96_06050: methyl-accepting chemotaxis protein [K03406]
* K6Q96_06570: methyl-accepting chemotaxis protein [K03406]
* K6Q96_08035: methyl-accepting chemotaxis protein [K03406]
* K6Q96_08615: methyl-accepting chemotaxis protein [K03406]
* K6Q96_09890: methyl-accepting chemotaxis protein [K03406]
* K6Q96_10030: methyl-accepting chemotaxis protein [K03406]
* K6Q96_10465: methyl-accepting chemotaxis protein [K03406]
* K6Q96_11590: methyl-accepting chemotaxis protein [K03406]
* K6Q96_11810: methyl-accepting chemotaxis protein [K03406]
* K6Q96_12955: methyl-accepting chemotaxis protein [K03406]
* K6Q96_13210: methyl-accepting chemotaxis protein [K03406]
* K6Q96_14680: methyl-accepting chemotaxis protein [K03406]
* K6Q96_17575: CHASE3 domain-containing protein [K03406]
* K6Q96_18635: HAMP domain-containing protein [K03406]
* K6Q96_21175: methyl-accepting chemotaxis protein [K03406]
* K6Q96_22235: methyl-accepting chemotaxis protein [K03406]
* K6Q96_22270: methyl-accepting chemotaxis protein [K03406]
* K6Q96_22555: methyl-accepting chemotaxis protein [K03406]
* K6Q96_23320: methyl-accepting chemotaxis protein [K03406]
* K6Q96_24550: HAMP domain-containing protein [K03406]
* K6Q96_24555: PAS domain-containing methyl-accepting chemotaxis protein [K03406]
* K6Q96_11695: methyl-accepting chemotaxis protein [K03776]
* K6Q96_02215: chemotaxis protein CheW [K03408]
* K6Q96_02220: chemotaxis protein CheW [K03408]
* K6Q96_04125: chemotaxis protein CheW [K03408]
* K6Q96_04130: chemotaxis protein CheW [K03408]
* K6Q96_17570: chemotaxis protein CheW [K03408]
* K6Q96_02210: chemotaxis protein CheA [K03407; EC 2.7.13.3]
* K6Q96_04110: chemotaxis protein CheA [K03407; EC 2.7.13.3]
* K6Q96_17590: chemotaxis protein CheW [K03407; EC 2.7.13.3]
* K6Q96_02205: response regulator [K03413]
* cheY (K6Q96_04100): chemotaxis response regulator CheY [K03413]
* K6Q96_06410: response regulator [K03413]
* K6Q96_22985: response regulator [K03413]
* K6Q96_02240: chemotaxis response regulator protein-glutamate methylesterase [K03412; EC 3.1.1.61, 3.5.1.44]
* K6Q96_04115: chemotaxis response regulator protein-glutamate methylesterase [K03412; EC 3.1.1.61, 3.5.1.44]
* K6Q96_17585: hypothetical protein [K03412; EC 3.1.1.61, 3.5.1.44]
* K6Q96_03865: chemotaxis protein CheV [K03415]
* K6Q96_07885: chemotaxis protein [K03415]
* K6Q96_17450: chemotaxis protein [K03415]
* K6Q96_17455: chemotaxis protein CheV [K03415]
* K6Q96_17060: substrate-binding domain-containing protein [K10910]
* K6Q96_18960: response regulator [K10916; EC 2.7.13.3, 3.1.3.-]
* K6Q96_09405: hybrid sensor histidine kinase/response regulator [K15850; EC 2.7.13.3, 3.1.3.-]
* K6Q96_11885: Hpt domain-containing protein [K10911]
* K6Q96_11890: sigma-54 dependent transcriptional regulator [K10912]
* K6Q96_02110: TetR/AcrR family transcriptional regulator [K10913]
* K6Q96_06205: TRAP transporter substrate-binding protein [K11688]
* K6Q96_07700: TRAP transporter substrate-binding protein [K11688]
* K6Q96_09580: sialic acid TRAP transporter substrate-binding protein SiaP [K11688]
* K6Q96_11180: TRAP transporter substrate-binding protein [K11688]
* K6Q96_11525: C4-dicarboxylate TRAP transporter substrate-binding protein [K11688]
* K6Q96_12055: TRAP transporter substrate-binding protein [K11688]
* K6Q96_12795: TRAP transporter substrate-binding protein [K11688]
* K6Q96_15700: TRAP transporter substrate-binding protein [K11688]
* dctP (K6Q96_18445): TRAP transporter substrate-binding protein DctP [K11688]
* dctP (K6Q96_19175): TRAP transporter substrate-binding protein DctP [K11688]
* K6Q96_19210: TRAP transporter substrate-binding protein [K11688]
* dctP (K6Q96_19300): TRAP transporter substrate-binding protein DctP [K11688]
* K6Q96_19375: TRAP transporter substrate-binding protein [K11688]
* dctP (K6Q96_19615): TRAP transporter substrate-binding protein DctP [K11688]
* dctP (K6Q96_21495): TRAP transporter substrate-binding protein DctP [K11688]
* K6Q96_21615: sialic acid TRAP transporter substrate-binding protein SiaP [K11688]
* K6Q96_22155: TRAP transporter substrate-binding protein [K11688]
* dctP (K6Q96_22300): TRAP transporter substrate-binding protein DctP [K11688]
* K6Q96_23370: TRAP transporter substrate-binding protein [K11688]
* K6Q96_24500: TRAP transporter substrate-binding protein [K11688]
* K6Q96_06200: TRAP transporter small permease subunit [K11689]
* K6Q96_07710: TRAP transporter small permease subunit [K11689]
* K6Q96_09415: TRAP transporter small permease [K11689]
* K6Q96_11175: TRAP transporter small permease subunit [K11689]
* K6Q96_11530: TRAP transporter small permease [K11689]
* K6Q96_12050: TRAP transporter small permease [K11689]
* K6Q96_12790: TRAP transporter small permease subunit [K11689]
* K6Q96_15695: TRAP transporter small permease [K11689]
* K6Q96_18435: TRAP transporter small permease [K11689]
* K6Q96_19170: TRAP transporter small permease [K11689]
* K6Q96_19215: TRAP transporter small permease [K11689]
* K6Q96_19305: TRAP transporter small permease [K11689]
* K6Q96_19380: TRAP transporter small permease [K11689]
* K6Q96_19620: TRAP transporter small permease [K11689]
* K6Q96_21610: TRAP transporter small permease [K11689]
* K6Q96_22160: TRAP transporter small permease [K11689]
* K6Q96_22305: TRAP transporter small permease [K11689]
* K6Q96_23375: TRAP transporter small permease [K11689]
* K6Q96_24505: TRAP transporter small permease [K11689]
* K6Q96_06195: TRAP transporter large permease subunit [K11690]
* K6Q96_07705: TRAP transporter large permease subunit [K11690]
* K6Q96_09410: TRAP transporter large permease [K11690]
* K6Q96_11170: TRAP transporter large permease subunit [K11690]
* K6Q96_11535: TRAP transporter large permease [K11690]
* K6Q96_12045: TRAP transporter large permease subunit [K11690]
* K6Q96_12785: TRAP transporter large permease subunit [K11690]
* K6Q96_15690: TRAP transporter large permease [K11690]
* K6Q96_18440: TRAP transporter large permease [K11690]
* K6Q96_19165: TRAP transporter large permease [K11690]
* K6Q96_19220: TRAP transporter large permease [K11690]
* K6Q96_19310: TRAP transporter large permease [K11690]
* K6Q96_19385: TRAP transporter large permease [K11690]
* K6Q96_19625: TRAP transporter large permease [K11690]
* K6Q96_21605: TRAP transporter large permease [K11690]
* K6Q96_22165: TRAP transporter large permease [K11690]
* K6Q96_22310: TRAP transporter large permease [K11690]
* K6Q96_23380: TRAP transporter large permease subunit [K11690]
* K6Q96_24510: TRAP transporter large permease [K11690]
* K6Q96_03990: sigma-54 dependent transcriptional regulator [K10941]
* K6Q96_03995: PAS domain-containing protein [K10942; EC 2.7.13.3]
* K6Q96_04000: sigma-54 dependent transcriptional regulator [K10943]
* crp (K6Q96_01090): cAMP-activated global transcriptional regulator CRP [K10914]
* glsB (K6Q96_02300): glutaminase B [K01425; EC 3.5.1.2]
* glsA (K6Q96_11550): glutaminase A [K01425; EC 3.5.1.2]
* petA (K6Q96_01830): ubiquinol-cytochrome c reductase iron-sulfur subunit [K00411; EC 7.1.1.8]
* K6Q96_01835: cytochrome bc complex cytochrome b subunit [K00412]
* K6Q96_01840: cytochrome c1 [K00413]
* K6Q96_23655: c-type cytochrome [K08738]
* ccoN (K6Q96_08510): cytochrome-c oxidase, cbb3-type subunit I [K00404; EC 7.1.1.9]
* ccoO (K6Q96_08505): cytochrome-c oxidase, cbb3-type subunit II [K00405]
* K6Q96_08500: CcoQ/FixQ family Cbb3-type cytochrome c oxidase assembly chaperone [K00407]
* ccoP (K6Q96_08495): cytochrome-c oxidase, cbb3-type subunit III [K00406]
* K6Q96_05600: cytochrome ubiquinol oxidase subunit I [K00425; EC 7.1.1.7]
* cydA (K6Q96_05625): cytochrome ubiquinol oxidase subunit I [K00425; EC 7.1.1.7]
* K6Q96_21310: cytochrome ubiquinol oxidase subunit I [K00425; EC 7.1.1.7]
* cydB (K6Q96_05605): cytochrome d ubiquinol oxidase subunit II [K00426; EC 7.1.1.7]
* cydB (K6Q96_05630): cytochrome d ubiquinol oxidase subunit II [K00426; EC 7.1.1.7]
* K6Q96_21305: cytochrome d ubiquinol oxidase subunit II [K00426; EC 7.1.1.7]
* cydX (K6Q96_05635): cytochrome bd-I oxidase subunit CydX [K00424; EC 7.1.1.7]
* tolC (K6Q96_14660): outer membrane channel protein TolC [K12340]
* K6Q96_22105: TolC family protein [K12340]
* K6Q96_11635: low molecular weight phosphotyrosine protein phosphatase [K25307; EC 3.1.3.48]
* wecB (K6Q96_04530): UDP-N-acetylglucosamine 2-epimerase (non-hydrolyzing) [K01791; EC 5.1.3.14]
* K6Q96_15270: PAS-domain containing protein [K20975; EC 2.7.13.3]
* K6Q96_02255: fused response regulator/phosphatase [K20977]
* K6Q96_02250: STAS domain-containing protein [K20978]
* flgM (K6Q96_03855): flagellar biosynthesis anti-sigma factor FlgM [K02398]
